Gut microbiome atlas model msp_0624: Porphyrin and chlorophyll metabolism
Organism: unclassified Ruminococcaceae (metagenomic species pangenome msp_0624)
23 reactions.
The model file names no subsystems; reactions are grouped by the subsystem or pathway that their identifiers have in BiGG, VMH, KEGG or MetaCyc, so a group may be only a fragment of its pathway.

1. 5-Aminolevulinate hydro-lyase(adding 5-aminolevulinate and (rxn00029), EC 4.2.1.24
   2 5-Aminolevulinate → 2 H2O + H+ + Porphobilinogen  (cytosol)

2. Porphobilinogen ammonia-lyase (polymerizing) (rxn00060), EC 2.5.1.61, 4.3.1.8
   H2O + 4 Porphobilinogen → 4 NH3 + Hydroxymethylbilane  (cytosol)

3. Hydroxymethylbilane hydro-lyase(cyclizing) (rxn02264), EC 4.2.1.75
   Hydroxymethylbilane ⇌ H2O + UroporphyrinogenIII  (cytosol)

4. S-Adenosyl-L-methionine:uroporphyrin-III C-methyltransferase (rxn02287), EC 2.1.1.107
   2 S-Adenosyl-L-methionine + UroporphyrinogenIII ⇌ 2 S-Adenosyl-homocysteine + 2 H+ + Precorrin 2  (cytosol)

5. rxn07589, EC 2.1.1.196
   CO2 + S-Adenosyl-homocysteine + Cobalt-precorrin 8 → S-Adenosyl-L-methionine + Cobalt-precorrin 7  (cytosol)

6. coproporphyrinogen-III:S-adenosyl-L-methionine (rxn04704), EC 1.3.99.22
   2 S-Adenosyl-L-methionine + CoproporphyrinogenIII ⇌ 2 CO2 + 2 L-Methionine + ProtoporphyrinogenIX + 2 5'-Deoxyadenosine  (cytosol)

7. (S)-4-Amino-5-oxopentanoate 4,5-aminomutase (rxn01629), EC 5.4.3.8
   5-Aminolevulinate ⇌ L-Glutamate1-semialdehyde  (cytosol)

8. L-glutamate-semialdehyde: NADP+ (rxn06591), EC 1.2.1.70
   NADPH + H+ + L-Glutamyl-tRNA-Glu ⇌ NADP + L-Glutamate1-semialdehyde + tRNA-Glu  (cytosol)

9. L-Glutamate:tRNA(Glu) ligase (AMP-forming) (rxn06937), EC 6.1.1.17, 6.1.1.24
   ATP + L-Glutamate + H+ + tRNA-Glu → PPi + AMP + L-Glutamyl-tRNA-Glu  (cytosol)

10. S-Adenosyl-L-methionine:uroporphyrin-III C-methyltransferase (rxn02056), EC 4.99.1.4
   2 H+ + Siroheme → Sirohydrochlorin + Fe2+  (cytosol)

11. S-Adenosyl-L-methionine:uroporphyrin-III C-methyltransferase (rxn02774), EC 1.3.1.76, 2.1.1.107
   NADH + H+ + Sirohydrochlorin → NAD + Precorrin 2  (cytosol)

12. Protoporphyrin ferro-lyase (rxn00224), EC 4.99.1.1
   Protoporphyrin + Fe2+ → Heme + 2 H+  (cytosol)

13. Nicotinate-nucleotide:dimethylbenzimidazole (rxn02897), EC 2.4.2.21
   Nicotinate ribonucleotide + Dimethylbenzimidazole ⇌ H+ + Niacin + alpha-Ribazole 5'-phosphate  (cytosol)

14. alpha-ribazole 5-phosphate phosphatase (rxn03150), EC 3.1.3.73
   H2O + alpha-Ribazole 5'-phosphate → Phosphate + H+ + alpha-Ribazole  (cytosol)

15. Precorrin 8X 11,12-methylmutase (rxn03512), EC 5.4.1.2
   H+ + Precorrin 8 ⇌ Hydrogenobyrinate  (cytosol)

16. Adenosyl cobinamide kinase (rxn03536), EC 2.7.1.156
   ADP + H+ + Adenosyl cobinamide phosphate → ATP + Adenosyl cobinamide  (cytosol)

17. ATP:cobinamide Cobeta-adenosyltransferase (rxn05029), EC 2.5.1.17
   Triphosphate + Adenosyl cobinamide → ATP + Cobinamide  (cytosol)

18. Adenosyl cobinamide phosphate guanyltransferase (rxn03537), EC 2.7.7.62
   GTP + H+ + Adenosyl cobinamide phosphate ⇌ PPi + Adenosylcobinamide-GDP  (cytosol)

19. sirohydrochlorin cobalt-lyase (rxn04045), EC 4.99.1.3
   Cobalt-precorrin 2 → 2 H+ + Co2+ + Sirohydrochlorin  (cytosol)

20. precorrin-8X methylmutase (rxn04052), EC 5.4.1.2
   Cobalt-precorrin 8 ⇌ Cobyrinate  (cytosol)

21. rxn04413, EC 2.7.1.156
   GDP + H+ + Adenosyl cobinamide phosphate → GTP + Adenosyl cobinamide  (cytosol)

22. cob(I)alamin adenosyltransferase (rxn08194), EC 2.5.1.17
   ATP + Cbl ⇌ Calomide + Triphosphate  (cytosol)

23. ATP:cob(I)yrinic acid-a,c-diamide Cobeta-adenosyltransferase (rxn03535), EC 2.5.1.17
   Triphosphate + Adenosyl cobyrinate diamide → ATP + Cob(I)yrinate diamide  (cytosol)